Organism: Desulfotomaculum nigrificans CO-1-SRB. Proteins placed by automatic annotation (unreviewed entries).

Sub-pathway: acetate and pyruvate from L-glutamate
Step 1 of 4: methylaspartate mutase (EC 5.4.99.1). Genes: glmS (Desca_0601, F6B846), glmE (Desca_0603, F6B848)
  (2S,3S)-3-methyl-L-aspartate = L-glutamate [RHEA:12857]
Step 2 of 4: methylaspartate ammonia-lyase (EC 4.3.1.2). Genes: Desca_0604 (F6B849)
  (2S,3S)-3-methyl-L-aspartate = mesaconate + NH4(+) [RHEA:12829]

Pathway: L-glutamate degradation via mesaconate pathway (amino-acid degradation) in Desulfotomaculum nigrificans CO-1-SRB.
